Glutathione biosynthesis in Paramixta manurensis

Class: Sulfur metabolism. Proteins placed by automatic annotation (unreviewed entries).

Sub-pathway: glutathione from L-cysteine and L-glutamate
Step 1 of 2: glutamate--cysteine ligase (EC 6.3.2.2). Genes: gshA (PMPD1_3432, A0A6M8UKP7)
  L-cysteine + L-glutamate + ATP = gamma-L-glutamyl-L-cysteine + ADP + phosphate + H(+) [RHEA:13285]
Step 2 of 2: glutathione synthase (EC 6.3.2.3). Genes: gshB (PMPD1_3654, A0A6M8UFH7)
  gamma-L-glutamyl-L-cysteine + glycine + ATP = glutathione + ADP + phosphate + H(+) [RHEA:13557]
